Pathway: beta-Lactam resistance - Shouchella hunanensis
KEGG pathway shua01501
Organism: Shouchella hunanensis (Prokaryotes > Bacteria > Bacilli > Shouchella)
The steps and any description are KEGG's general ones. This genome's genes are matched to them by orthology.
Class: Human Diseases > Drug resistance: antimicrobial

[Interactions and regulation (reference wiring, genes placed by orthology)]
- nagZ indirectly inhibits blaI.
- blaI represses expression of bla/PQ477_05090 [penP].
- bla/PQ477_05090 [penP] inhibits beta-Lactam antibiotics.
- beta-Lactam antibiotics inhibits PQ477_18815 [mrcA], PQ477_01805 [pbp1b], PQ477_15235 [pbp2A], PQ477_19610 [acrB] and PQ477_05160 [abcA]/PQ477_09400 [abcA]/PQ477_10665 [abcA].
- beta-Lactam antibiotics activates PQ477_10760 [blaR1].
- PQ477_10760 [blaR1] inhibits blaI.

[Genes]
- nagZ (PQ477_17435): beta-N-acetylhexosaminidase [K01207; EC 3.2.1.52]
- PQ477_10760: BlaR1 family beta-lactam sensor/signal transducer [K02172]
- blaI (PQ477_10765): penicillinase repressor BlaI [K02171]
- PQ477_05090: serine hydrolase [K17836; EC 3.5.2.6]
- bla (PQ477_10755): class A beta-lactamase [K17836; EC 3.5.2.6]
- PQ477_19610: efflux RND transporter permease subunit [K18138]
- PQ477_05160: ABC transporter ATP-binding protein [K18104; EC 7.6.2.2]
- PQ477_09400: ABC transporter ATP-binding protein [K18104; EC 7.6.2.2]
- PQ477_10665: ABC transporter ATP-binding protein [K18104; EC 7.6.2.2]
- PQ477_18815: PBP1A family penicillin-binding protein [K05366; EC 2.4.99.28, 3.4.16.4]
- PQ477_01805: transglycosylase domain-containing protein [K03693]
- PQ477_15235: PBP1A family penicillin-binding protein [K12555; EC 2.4.99.28, 3.4.16.4]

[Modules complete in this genome]
- beta-Lactam resistance, Bla system (M00627)
